L-tryptophan biosynthesis in Metamycoplasma hyosynoviae

Class: Amino-acid biosynthesis. Proteins placed by automatic annotation (unreviewed entries).

Sub-pathway: L-tryptophan from chorismate
Step 5 of 5: tryptophan synthase (EC 4.2.1.20). Genes: trpB (MHSN_01395, A0A4P1QFV4)
  (1S,2R)-1-C-(indol-3-yl)glycerol 3-phosphate + L-serine = D-glyceraldehyde 3-phosphate + L-tryptophan + H2O [RHEA:10532]
